Pathway: Citrate cycle (TCA cycle) - Virgibacillus dokdonensis
KEGG pathway vpn00020
Organism: Virgibacillus dokdonensis (Prokaryotes > Bacteria > Bacilli > Virgibacillus)
Derived from the reference map by orthology, which does not show that the pathway is active here.
Class: Metabolism > Carbohydrate metabolism

[Citrate cycle (TCA cycle, Krebs cycle) (module M00009, complete in this genome)]
1) Acetyl-CoA + Oxaloacetate <=> Citrate. Citrate + CoA <=> Acetyl-CoA + H2O + Oxaloacetate (R00351, EC 2.3.3.1, 2.3.3.5). Catalysed by citrate synthase: citA (A21D_02260), mmgD (A21D_02290); 2-methylcitrate synthase: citZ (A21D_02969).
2) Citrate <=> Isocitrate. Citrate <=> cis-Aconitate + H2O (R01325, EC 4.2.1.3). Catalysed by aconitate hydratase A / 2-methylisocitrate dehydratase: citB (A21D_03477). Then: Isocitrate <=> cis-Aconitate + H2O (R01900, EC 4.2.1.3). Catalysed by aconitate hydratase A / 2-methylisocitrate dehydratase: citB. Alternatively: Citrate <=> Isocitrate (R01324, EC 4.2.1.3). Catalysed by aconitate hydratase A / 2-methylisocitrate dehydratase: citB.
3) Isocitrate => 2-Oxoglutarate. Isocitrate + NADP+ <=> Oxalosuccinate + NADPH + H+ (R01899, EC 1.1.1.42). Catalysed by isocitrate dehydrogenase: icd (A21D_02970). Then: Oxalosuccinate <=> 2-Oxoglutarate + CO2 (R00268, EC 1.1.1.42). Catalysed by isocitrate dehydrogenase: icd. Alternatively: Isocitrate + NADP+ <=> 2-Oxoglutarate + CO2 + NADPH + H+ (R00267, EC 1.1.1.42). Catalysed by isocitrate dehydrogenase: icd.
4) 2-Oxoglutarate + Enzyme N6-(lipoyl)lysine => [Dihydrolipoyllysine-residue succinyltransferase] S-succinyldihydrolipoyllysine. 2-Oxoglutarate + Thiamin diphosphate <=> 3-Carboxy-1-hydroxypropyl-ThPP + CO2 (R00621, EC 1.2.4.2). Catalysed by 2-oxoglutarate dehydrogenase E1 component: odhA (A21D_02617). Then: 3-Carboxy-1-hydroxypropyl-ThPP + Enzyme N6-(lipoyl)lysine <=> [Dihydrolipoyllysine-residue succinyltransferase] S-succinyldihydrolipoyllysine + Thiamin diphosphate (R03316, EC 1.2.4.2). Catalysed by 2-oxoglutarate dehydrogenase E1 component: odhA. Alternatively: 2-Oxoglutarate + Enzyme N6-(lipoyl)lysine <=> [Dihydrolipoyllysine-residue succinyltransferase] S-succinyldihydrolipoyllysine + CO2 (R01700, EC 1.2.4.2). Catalysed by 2-oxoglutarate dehydrogenase E1 component: odhA.
5) [Dihydrolipoyllysine-residue succinyltransferase] S-succinyldihydrolipoyllysine <=> Succinyl-CoA + Enzyme N6-(dihydrolipoyl)lysine. Succinyl-CoA + Enzyme N6-(dihydrolipoyl)lysine <=> CoA + [Dihydrolipoyllysine-residue succinyltransferase] S-succinyldihydrolipoyllysine (R02570, EC 2.3.1.61). Catalysed by 2-oxoglutarate dehydrogenase E2 component (dihydrolipoamide succinyltransferase): odhB (A21D_02618).
6) Enzyme N6-(dihydrolipoyl)lysine <=> Enzyme N6-(lipoyl)lysine. Enzyme N6-(dihydrolipoyl)lysine + NAD+ <=> Enzyme N6-(lipoyl)lysine + NADH + H+ (R07618, EC 1.8.1.4). Catalysed by dihydrolipoyl dehydrogenase: pdhD_1 (A21D_01210), pdhD_2 (A21D_03290), pdhD_3 (A21D_03791).
7) Succinyl-CoA <=> Succinate. ATP + Succinate + CoA <=> ADP + Orthophosphate + Succinyl-CoA (R00405, EC 6.2.1.5). Catalysed by succinyl-CoA synthetase alpha subunit: sucD (A21D_03661); succinyl-CoA synthetase beta subunit: sucC (A21D_03662). Alternatively: Succinyl-CoA + Acetate <=> Acetyl-CoA + Succinate (R10343, EC 2.8.3.18). Catalysed by succinyl-CoA:acetate CoA-transferase: cat1 (A21D_01773).
8) Succinate <=> Fumarate. Quinone + Succinate <=> Hydroquinone + Fumarate (R02164, EC 1.3.5.1). Catalysed by succinate dehydrogenase flavoprotein subunit: frdA (A21D_03019); succinate dehydrogenase iron-sulfur subunit: frdB (A21D_03020); succinate dehydrogenase cytochrome b subunit: sdhC (A21D_03018).
9) Fumarate <=> (S)-Malate. (S)-Malate <=> Fumarate + H2O (R01082, EC 4.2.1.2). Catalysed by fumarate hydratase, class II: fumC (A21D_02651).
10) (S)-Malate <=> Oxaloacetate. (S)-Malate + NAD+ <=> Oxaloacetate + NADH + H+ (R00342, EC 1.1.1.37). Catalysed by malate dehydrogenase: mdh_2 (A21D_02971).

[Pyruvate oxidation, pyruvate => acetyl-CoA (module M00307, complete in this genome)]
1) Pyruvate + Thiamin diphosphate => 2-(alpha-Hydroxyethyl)thiamine diphosphate. Pyruvate + Thiamin diphosphate <=> 2-(alpha-Hydroxyethyl)thiamine diphosphate + CO2 (R00014, EC 1.2.4.1). Catalysed by pyruvate dehydrogenase E1 component subunit alpha: pdhA_1 (A21D_01213), pdhA_2 (A21D_03794); pyruvate dehydrogenase E1 component subunit beta: pdhB_1 (A21D_01212), pdhB_2 (A21D_03793).
2) 2-(alpha-Hydroxyethyl)thiamine diphosphate + Enzyme N6-(lipoyl)lysine <=> [Dihydrolipoyllysine-residue acetyltransferase] S-acetyldihydrolipoyllysine + Thiamin diphosphate (R03270, EC 1.2.4.1). Catalysed by pyruvate dehydrogenase E1 component subunit alpha: pdhA_1, pdhA_2; pyruvate dehydrogenase E1 component subunit beta: pdhB_1, pdhB_2.
3) [Dihydrolipoyllysine-residue acetyltransferase] S-acetyldihydrolipoyllysine <=> Acetyl-CoA + Enzyme N6-(dihydrolipoyl)lysine. Acetyl-CoA + Enzyme N6-(dihydrolipoyl)lysine <=> CoA + [Dihydrolipoyllysine-residue acetyltransferase] S-acetyldihydrolipoyllysine (R02569, EC 2.3.1.12). Catalysed by pyruvate dehydrogenase E2 component (dihydrolipoyllysine-residue acetyltransferase): pdhC_1 (A21D_01211), pdhC_3 (A21D_03792), pdhC_4 (A21D_03971).
Alternative to steps 1-3: Pyruvate => Acetyl-CoA. Pyruvate + CoA + NAD+ <=> Acetyl-CoA + CO2 + NADH + H+ (R00209, EC 1.2.1.104). Catalysed by pyruvate dehydrogenase E1 component subunit alpha: pdhA_1, pdhA_2; pyruvate dehydrogenase E1 component subunit beta: pdhB_1, pdhB_2; dihydrolipoyl dehydrogenase: pdhD_1, pdhD_2, pdhD_3; pyruvate dehydrogenase E2 component (dihydrolipoyllysine-residue acetyltransferase): pdhC_1, pdhC_3, pdhC_4.
4) Enzyme N6-(dihydrolipoyl)lysine <=> Enzyme N6-(lipoyl)lysine. Reaction R07618 (pdhD_1, pdhD_2, pdhD_3), as in step 6 of module M00009.

[Further reactions]
Oxaloacetate => Phosphoenolpyruvate. ATP + Oxaloacetate <=> ADP + Phosphoenolpyruvate + CO2 (R00341, EC 4.1.1.49). Catalysed by phosphoenolpyruvate carboxykinase (ATP): pckA (A21D_02884).
Pyruvate => Oxaloacetate. ATP + Pyruvate + HCO3- <=> ADP + Orthophosphate + Oxaloacetate (R00344, EC 6.4.1.1). Catalysed by pyruvate carboxylase: cfiB_2 (A21D_03773).

[Modules complete in this genome]
Citrate cycle, first carbon oxidation, oxaloacetate => 2-oxoglutarate (M00010)
Citrate cycle, second carbon oxidation, 2-oxoglutarate => oxaloacetate (M00011)
Gluconeogenesis, oxaloacetate => fructose-6P (M00003)
Citrate cycle (TCA cycle, Krebs cycle) (M00009)
Pyruvate oxidation, pyruvate => acetyl-CoA (M00307)
Methylcitrate cycle (M00982)
